Organism: Oryza alta
Source: MapMan bin assignment (PLAZA 5.0)

Plastidial exonuclease (2):
GWHGAZTO006223, GWHGAZTO058548

Mitochondrial exonuclease (2):
GWHGAZTO022894, GWHGAZTO001299

MapMan bin: Cell cycle organisation > organellar DNA replication > RNA primer removal
Identifier: 13.5.6
Parent bin: Cell cycle organisation > organellar DNA replication
Child terms with annotated genes: Cell cycle organisation > organellar DNA replication > RNA primer removal > plastidial RNA exonuclease (2); Cell cycle organisation > organellar DNA replication > RNA primer removal > mitochondrial RNA exonuclease (2)
